Glycogen biosynthesis in Dolosicoccus paucivorans

Class: Glycan biosynthesis. Proteins placed by automatic annotation (unreviewed entries).

Member: glucose-1-phosphate adenylyltransferase (EC 2.7.7.27). Genes: glgC (CJ205_06710, A0A1G8N562)
  alpha-D-glucose 1-phosphate + ATP + H(+) = ADP-alpha-D-glucose + diphosphate [RHEA:12120]
Member: starch synthase (EC 2.4.1.21). Genes: glgA (CJ205_06720, A0A1G8N4V5)
  [(1->4)-alpha-D-glucosyl](n) + ADP-alpha-D-glucose = [(1->4)-alpha-D-glucosyl](n+1) + ADP + H(+) [RHEA:18189]
Other members. Genes: glgB (CJ205_06705, A0A2N6SLM2)
